Organism: Aurantiacibacter zhengii. Proteins placed by automatic annotation (unreviewed entries).

Member: 3-hydroxyacyl-CoA dehydrogenase (EC 1.1.1.35). Genes: D2V07_11940 (A0A418NQC9), D2V07_02425 (A0A418NWV5)
  a (3S)-3-hydroxyacyl-CoA + NAD(+) = a 3-oxoacyl-CoA + NADH + H(+) [RHEA:22432]

Pathway: fatty acid beta-oxidation (lipid metabolism) in Aurantiacibacter zhengii.
